Fatty acid biosynthesis in Fructobacillus ficulneus

Class: Lipid metabolism. Proteins placed by automatic annotation (unreviewed entries).

Member: beta-ketoacyl-[acyl-carrier-protein] synthase III (EC 2.3.1.180). Genes: fabH1 (FFIC_091040, A0A0K8MFK8), fabH (FFIC_090740, A0A0K8MGC1)
  malonyl-[ACP] + acetyl-CoA + H(+) = 3-oxobutanoyl-[ACP] + CO2 + CoA [RHEA:12080]
Member: beta-ketoacyl-[acyl-carrier-protein] synthase I (EC 2.3.1.41); beta-ketoacyl-[acyl-carrier-protein] synthase II (EC 2.3.1.179). Genes: FFIC_091090 (A0A0K8MFL5)
  a fatty acyl-[ACP] + malonyl-[ACP] + H(+) = a 3-oxoacyl-[ACP] + holo-[ACP] + CO2 [RHEA:22836]
  (9Z)-hexadecenoyl-[ACP] + malonyl-[ACP] + H(+) = 3-oxo-(11Z)-octadecenoyl-[ACP] + holo-[ACP] + CO2 [RHEA:55040]
Other members. Genes: acpP (FFIC_091050, A0A0K8MGE7), FFIC_091100 (A0A0K8MGF1), acpP1 (FFIC_231340, A0A0K8MGQ7), FFIC_283880 (A0A0K8MII4)
